Vancomycin resistance - Candidatus Velamenicoccus archaeovorus
KEGG pathway vai01502
Organism: Candidatus Velamenicoccus archaeovorus (Prokaryotes > Bacteria > Omnitrophota > Velamenicoccus)
Projected from a reference pathway through KEGG orthologs, so not all of it need apply to this organism.
Only part of this genome's gene assignments is listed here.
Class: Human Diseases > Drug resistance: antimicrobial

[Genes]
BU251_05765: phospho-N-acetylmuramoyl-pentapeptide-transferase [K01000; EC 2.7.8.13]
BU251_06075: alanine racemase [K01775; EC 5.1.1.1]
BU251_05730: D-alanine--D-alanine ligase [K01921; EC 6.3.2.4]
BU251_05770: UDP-N-acetylmuramoylalanyl-D-glutamyl-2,6-diaminopimelate--D-alanyl-D-alanine ligase [K01929; EC 6.3.2.10]
BU251_05750: UDP-N-acetylglucosamine--N-acetylmuramyl-(pentapeptide) pyrophosphoryl-undecaprenol N-acetylglucosamine transferase [K02563; EC 2.4.1.227]
